Organism: Microbacterium laevaniformans. Proteins placed by automatic annotation (unreviewed entries).

Other members. Genes: Mlaev_01236 (A0A150HHA3)

Pathway: GDP-alpha-D-mannose biosynthesis (nucleotide-sugar biosynthesis) in Microbacterium laevaniformans.
